A KEGG organism pathway
Organism: Candidatus Fermentimicrarchaeum limneticum (Prokaryotes > Archaea > Microcaldota > Fermentimicrarchaeum)
Genes are placed on KEGG's reference pathway by orthology. The organism may not use every step.

Reactions:
1D-myo-Inositol 3-phosphate => myo-Inositol. 1D-myo-Inositol 3-phosphate + H2O <=> myo-Inositol + Orthophosphate (R01187, EC 3.1.3.25). Catalysed by myo-inositol-1(or 4)-monophosphatase: Sv326_1056.
Inositol 1-phosphate => myo-Inositol. Inositol 1-phosphate + H2O <=> myo-Inositol + Orthophosphate (R01185, EC 3.1.3.25). Catalysed by myo-inositol-1(or 4)-monophosphatase: Sv326_1056.
Glycerone phosphate => D-Glyceraldehyde 3-phosphate. D-Glyceraldehyde 3-phosphate <=> Glycerone phosphate (R01015, EC 5.3.1.1). Catalysed by triosephosphate isomerase (TIM): Sv326_0290.
myo-Inositol 4-phosphate => myo-Inositol. myo-Inositol 4-phosphate + H2O <=> myo-Inositol + Orthophosphate (R01186, EC 3.1.3.25). Catalysed by myo-inositol-1(or 4)-monophosphatase: Sv326_1056.
D-Glucose 6-phosphate <=> 1D-myo-Inositol 3-phosphate (R07324, EC 5.5.1.4). Catalysed by myo-inositol-1-phosphate synthase: Sv326_1188.

This pathway is Inositol phosphate metabolism - Candidatus Fermentimicrarchaeum limneticum.
KEGG pathway flt00562
Class: Metabolism > Carbohydrate metabolism
